Lipid IV(A) biosynthesis in Jannaschia pohangensis

Class: Glycolipid biosynthesis. Proteins placed by automatic annotation (unreviewed entries).

Sub-pathway: lipid IV(A) from (3R)-3-hydroxytetradecanoyl-[acyl-carrier-protein] and UDP-N-acetyl-alpha-D-glucosamine
Step 2 of 6: UDP-3-O-acyl-N-acetylglucosamine deacetylase (EC 3.5.1.108). Genes: lpxC (SAMN04488095_3026, A0A1I3S8S9)
  a UDP-3-O-[(3R)-3-hydroxyacyl]-N-acetyl-alpha-D-glucosamine + H2O = a UDP-3-O-[(3R)-3-hydroxyacyl]-alpha-D-glucosamine + acetate [RHEA:67816]
Step 6 of 6: tetraacyldisaccharide 4'-kinase (EC 2.7.1.130). Genes: lpxK (SAMN04488095_3499, A0A1I3TQA4)
  a lipid A disaccharide + ATP = a lipid IVA + ADP + H(+) [RHEA:67840]
